Organism: Actinomadura montaniterrae. Proteins placed by automatic annotation (unreviewed entries).

Member: D-alanine--D-alanine ligase (EC 6.3.2.4). Genes: ddl (F9B16_24850, A0A6L3VP21), ddl (F9B16_26530, A0A6L3VW59), vanA (F9B16_00960, A0A6L3W621)
  2 D-alanine + ATP = D-alanyl-D-alanine + ADP + phosphate + H(+) [RHEA:11224]
Member: UDP-N-acetylmuramate dehydrogenase (EC 1.3.1.98). Genes: murB (F9B16_13655, A0A6L3W0I2)
  UDP-N-acetyl-alpha-D-muramate + NADP(+) = UDP-N-acetyl-3-O-(1-carboxyvinyl)-alpha-D-glucosamine + NADPH + H(+) [RHEA:12248]
Member: glutamate racemase (EC 5.1.1.3). Genes: murI (F9B16_48350, A0A6L3VKB9)
  L-glutamate = D-glutamate [RHEA:12813]
Member: UDP-N-acetylmuramoyl-L-alanine--D-glutamate ligase (EC 6.3.2.9). Genes: murD (F9B16_47620, A0A6L3VGA7)
  UDP-N-acetyl-alpha-D-muramoyl-L-alanine + D-glutamate + ATP = UDP-N-acetyl-alpha-D-muramoyl-L-alanyl-D-glutamate + ADP + phosphate + H(+) [RHEA:16429]
Member: UDP-N-acetylglucosamine 1-carboxyvinyltransferase (EC 2.5.1.7). Genes: murA (F9B16_27415, A0A6L3VSY4), murA (F9B16_27175, A0A6L3VVQ7)
  phosphoenolpyruvate + UDP-N-acetyl-alpha-D-glucosamine = UDP-N-acetyl-3-O-(1-carboxyvinyl)-alpha-D-glucosamine + phosphate [RHEA:18681]
Member: UDP-N-acetylmuramate--L-alanine ligase (EC 6.3.2.8). Genes: murC (F9B16_47635, A0A6L3VCP0)
  UDP-N-acetyl-alpha-D-muramate + L-alanine + ATP = UDP-N-acetyl-alpha-D-muramoyl-L-alanine + ADP + phosphate + H(+) [RHEA:23372]
Member: UDP-N-acetylmuramoyl-L-alanyl-D-glutamate--2,6-diaminopimelate ligase (EC 6.3.2.13). Genes: murE (F9B16_48740, A0A6L3VE41)
  UDP-N-acetyl-alpha-D-muramoyl-L-alanyl-D-glutamate + meso-2,6-diaminopimelate + ATP = UDP-N-acetyl-alpha-D-muramoyl-L-alanyl-gamma-D-glutamyl-meso-2,6-diaminopimelate + ADP + phosphate + H(+) [RHEA:23676]
Member: peptidoglycan glycosyltransferase (EC 2.4.99.28). Genes: rodA (F9B16_45400, A0A6L3VHG9)
  [GlcNAc-(1->4)-Mur2Ac(oyl-L-Ala-gamma-D-Glu-L-Lys-D-Ala-D-Ala)](n)-di-trans,octa-cis-undecaprenyl diphosphate + beta-D-GlcNAc-(1->4)-Mur2Ac(oyl-L-Ala-gamma-D-Glu-L-Lys-D-Ala-D-Ala)-di-trans,octa-cis-undecaprenyl diphosphate = [GlcNAc-(1->4)-Mur2Ac(oyl-L-Ala-gamma-D-Glu-L-Lys-D-Ala-D-Ala)](n+1)-di-trans,octa-cis-undecaprenyl diphosphate + di-trans,octa-cis-undecaprenyl diphosphate + H(+) [RHEA:23708]
Member: UDP-N-acetylmuramoyl-tripeptide--D-alanyl-D-alanine ligase (EC 6.3.2.10). Genes: murF (F9B16_48735, A0A6L3VC40)
  D-alanyl-D-alanine + UDP-N-acetyl-alpha-D-muramoyl-L-alanyl-gamma-D-glutamyl-meso-2,6-diaminopimelate + ATP = UDP-N-acetyl-alpha-D-muramoyl-L-alanyl-gamma-D-glutamyl-meso-2,6-diaminopimeloyl-D-alanyl-D-alanine + ADP + phosphate + H(+) [RHEA:28374]
Member: phospho-N-acetylmuramoyl-pentapeptide-transferase (EC 2.7.8.13). Genes: mraY (F9B16_48730, A0A6L3VCE5)
  UDP-N-acetyl-alpha-D-muramoyl-L-alanyl-gamma-D-glutamyl-meso-2,6-diaminopimeloyl-D-alanyl-D-alanine + di-trans,octa-cis-undecaprenyl phosphate = di-trans,octa-cis-undecaprenyl diphospho-N-acetyl-alpha-D-muramoyl-L-alanyl-D-glutamyl-meso-2,6-diaminopimeloyl-D-alanyl-D-alanine + UMP [RHEA:28386]
Member: undecaprenyldiphospho-muramoylpentapeptide beta-N-acetylglucosaminyltransferase (EC 2.4.1.227). Genes: murG (F9B16_47630, A0A6L3VKN7), murG (F9B16_00945, A0A6L3W6K8)
  di-trans,octa-cis-undecaprenyl diphospho-N-acetyl-alpha-D-muramoyl-L-alanyl-D-glutamyl-meso-2,6-diaminopimeloyl-D-alanyl-D-alanine + UDP-N-acetyl-alpha-D-glucosamine = di-trans,octa-cis-undecaprenyl diphospho-[N-acetyl-alpha-D-glucosaminyl-(1->4)]-N-acetyl-alpha-D-muramoyl-L-alanyl-D-glutamyl-meso-2,6-diaminopimeloyl-D-alanyl-D-alanine + UDP + H(+) [RHEA:31227]
Member: lipid II isoglutaminyl synthase (glutamine-hydrolyzing) (EC 6.3.5.13); glutaminase (EC 3.5.1.2). Genes: gatD (F9B16_48275, A0A6L3VCJ8)
  beta-D-GlcNAc-(1->4)-Mur2Ac(oyl-L-Ala-gamma-D-Glu-L-Lys-D-Ala-D-Ala)-di-trans,octa-cis-undecaprenyl diphosphate + L-glutamine + ATP + H2O = beta-D-GlcNAc-(1->4)-Mur2Ac(oyl-L-Ala-D-isoglutaminyl-L-Lys-D-Ala-D-Ala)-di-trans,octa-cis-undecaprenyl diphosphate + L-glutamate + ADP + phosphate + H(+) [RHEA:57928]
  L-glutamine + H2O = L-glutamate + NH4(+) [RHEA:15889]
Member: lipid II isoglutaminyl synthase (glutamine-hydrolyzing) (EC 6.3.5.13). Genes: murT (F9B16_48280, A0A6L3VCH5)
  beta-D-GlcNAc-(1->4)-Mur2Ac(oyl-L-Ala-gamma-D-Glu-L-Lys-D-Ala-D-Ala)-di-trans,octa-cis-undecaprenyl diphosphate + L-glutamine + ATP + H2O = beta-D-GlcNAc-(1->4)-Mur2Ac(oyl-L-Ala-D-isoglutaminyl-L-Lys-D-Ala-D-Ala)-di-trans,octa-cis-undecaprenyl diphosphate + L-glutamate + ADP + phosphate + H(+) [RHEA:57928]
  beta-D-GlcNAc-(1->4)-Mur2Ac(oyl-L-Ala-gamma-D-O-P-Glu-L-Lys-D-Ala-D-Ala)-di-trans,octa-cis-undecaprenyl diphosphate + NH4(+) = beta-D-GlcNAc-(1->4)-Mur2Ac(oyl-L-Ala-D-isoglutaminyl-L-Lys-D-Ala-D-Ala)-di-trans,octa-cis-undecaprenyl diphosphate + phosphate + H(+) [RHEA:57932]
  beta-D-GlcNAc-(1->4)-Mur2Ac(oyl-L-Ala-gamma-D-Glu-L-Lys-D-Ala-D-Ala)-di-trans,octa-cis-undecaprenyl diphosphate + ATP = beta-D-GlcNAc-(1->4)-Mur2Ac(oyl-L-Ala-gamma-D-O-P-Glu-L-Lys-D-Ala-D-Ala)-di-trans,octa-cis-undecaprenyl diphosphate + ADP [RHEA:59488]
Other members. Genes: F9B16_49555 (A0A6L3VBS3), F9B16_43650 (A0A6L3VE98), F9B16_37050 (A0A6L3VHJ7), F9B16_32440 (A0A6L3VJY9), F9B16_38635 (A0A6L3VLN5), F9B16_37045 (A0A6L3VMQ3), murJ (F9B16_26580, A0A6L3VN31)

Pathway: peptidoglycan biosynthesis (cell wall biogenesis) in Actinomadura montaniterrae.
